Organism: Maribacter luteus. Proteins placed by automatic annotation (unreviewed entries).

Sub-pathway: 2-oxobutanoate from L-threonine
Step 1 of 1: threonine ammonia-lyase (EC 4.3.1.19). Genes: ilvA (GJ691_11920, A0A6I2MM27)
  L-threonine = 2-oxobutanoate + NH4(+) [RHEA:22108]

Sub-pathway: L-isoleucine from 2-oxobutanoate
Step 1 of 4: acetolactate synthase (EC 2.2.1.6). Genes: ilvB (GJ691_11905, A0A6I2MMA4), ilvN (GJ691_11910, A0A6I2MPY2)
  2 pyruvate + H(+) = (2S)-2-acetolactate + CO2 [RHEA:25249]
Step 2 of 4: ketol-acid reductoisomerase (NADP(+)) (EC 1.1.1.86); ketol-acid reductoisomerase [NAD(P)(+)] (EC 1.1.1.383). Genes: ilvC (GJ691_11915, A0A6I2MR04)
  (2R)-2,3-dihydroxy-3-methylbutanoate + NADP(+) = (2S)-2-acetolactate + NADPH + H(+) [RHEA:22068]
  (2R,3R)-2,3-dihydroxy-3-methylpentanoate + NADP(+) = (S)-2-ethyl-2-hydroxy-3-oxobutanoate + NADPH + H(+) [RHEA:13493]
Step 3 of 4: dihydroxy-acid dehydratase (EC 4.2.1.9). Genes: ilvD (GJ691_11900, A0A6I2MPW8)
  (2R,3R)-2,3-dihydroxy-3-methylpentanoate = (S)-3-methyl-2-oxopentanoate + H2O [RHEA:27694]
  (2R)-2,3-dihydroxy-3-methylbutanoate = 3-methyl-2-oxobutanoate + H2O [RHEA:24809]
Step 4 of 4: branched-chain-amino-acid transaminase (EC 2.6.1.42). Genes: GJ691_13285 (A0A6I2MQM7)
  L-isoleucine + 2-oxoglutarate = (S)-3-methyl-2-oxopentanoate + L-glutamate [RHEA:24801]
  L-leucine + 2-oxoglutarate = 4-methyl-2-oxopentanoate + L-glutamate [RHEA:18321]
  L-valine + 2-oxoglutarate = 3-methyl-2-oxobutanoate + L-glutamate [RHEA:24813]

Pathway: L-isoleucine biosynthesis (amino-acid biosynthesis) in Maribacter luteus.
